Organism: Schrenkiella parvula
Source: MapMan bin assignment (PLAZA 5.0)

Genes assigned to this bin (10):
Sp1g08710 Sp1g08730 Sp1g36940 Sp1g36950 Sp1g36970 Sp1g36980 Sp1g36990 Sp3g17750 Sp5g12410 SpUn1176_0010

MapMan bin: Amino acid metabolism > degradation > branched-chain amino acid > branched-chain aminotransferase (BCAT)
Identifier: 4.2.7.1
Parent bin: Amino acid metabolism > degradation > branched-chain amino acid
